Glycine biosynthesis in Photobacterium marinum

Class: Amino-acid biosynthesis. Proteins placed by automatic annotation (unreviewed entries).

Sub-pathway: glycine from L-serine
Step 1 of 1: glycine hydroxymethyltransferase (EC 2.1.2.1). Genes: glyA (C942_01794, L8JCV8), glyA (C942_00692, L8JDK0)
  (6R)-5,10-methylene-5,6,7,8-tetrahydrofolate + glycine + H2O = (6S)-5,6,7,8-tetrahydrofolate + L-serine [RHEA:15481]
